EMBL GEMs Nonlabens ulvanivorans PLR: Amino Acid Metabolism
Organism: Nonlabens ulvanivorans PLR
3 reactions and 3 genes.
The model file names no subsystems; reactions are grouped by the subsystem or pathway that their identifiers have in BiGG, VMH, KEGG or MetaCyc, so a group may be only a fragment of its pathway.

1. L-alanine dehydrogenase, EC 1.4.1.1
   L-Alanine + H2O + NAD+ → H+ + NADH + Ammonium + Pyruvate  (cytosol)
   Genes: WP_036579469.1 or ald

2. Phenylacetate-CoA ligase (indoleacetate)
   ATP + CoA + Indole 3 acetate → AMP + Diphosphate + S-2-(indol-3-yl)acetyl-CoA  (cytosol)

3. PUTA3, EC 1.2.1.88
   L-Glutamate 5-semialdehyde + H2O + NAD+ → L-Glutamate + 2 H+ + NADH  (cytosol)
   Genes: WP_036579125.1

Genes: WP_036579469.1, ald, WP_036579125.1